Organism: Carica papaya
Source: PlantRegMap
Method: promoter motif matches that lie in conserved elements or pass the FunTFBS conservation filter

Targets with a functional binding site (FunTFBS) (1):
evm.TU.supercontig_836.3

Targets with a motif in a conserved element (26):
evm.TU.supercontig_128.21, evm.TU.supercontig_94.22, evm.TU.supercontig_318.1, evm.TU.supercontig_26.97, evm.TU.supercontig_60.70, evm.TU.supercontig_87.76, evm.TU.supercontig_309.8, evm.TU.supercontig_132.30, evm.TU.supercontig_19.207, evm.TU.supercontig_47.62, evm.TU.supercontig_9.198, evm.TU.supercontig_142.42, evm.TU.supercontig_17.239, evm.TU.supercontig_53.158, evm.TU.supercontig_9.197, evm.TU.supercontig_19.208, evm.TU.supercontig_23.28, evm.TU.supercontig_201.8, evm.TU.supercontig_525.1, evm.TU.supercontig_26.155, evm.TU.supercontig_137.9, evm.TU.supercontig_29.75, evm.TU.supercontig_104.19, evm.TU.supercontig_88.64, evm.TU.supercontig_130.66,
evm.TU.supercontig_57.21

Regulon: evm.TU.supercontig_6.10 targets
